L-phenylalanine biosynthesis in Geofilum rubicundum JCM 15548

Class: Amino-acid biosynthesis. Proteins placed by automatic annotation (unreviewed entries).

Sub-pathway: phenylpyruvate from prephenate
Step 1 of 1: prephenate dehydratase (EC 4.2.1.51). Genes: JCM15548_14449 (A0A0E9LPU3)
  prephenate + H(+) = 3-phenylpyruvate + CO2 + H2O [RHEA:21648]
